DOK7
Organism: Homo sapiens
Evidence: text mining, prediction, high-throughput screens or automatic expansion of pathway diagrams; not curated as such by hand
Identifier: Q18PE1
Protein name: Protein Dok-7

Text-mined or predicted regulation:
Transcription factors without a cited paper, each regulates transcription of DOK7: CTBP2, EP300, MAX, NANOG, POU5F1, RAD21, RFX5, TAF1, TBP, TCF12, USF1, YY1 [ENCODE-distal]; CTCF [ENCODE-distal, PAZAR, DoRothEA confidence D]; CTCFL, KDM5B, KLF5, KLF9, NR2F1, NR5A2, TP63, ZBTB7A [ReMap, DoRothEA confidence D]; EGR1, FOXA1, FOXP1, MITF [PAZAR, DoRothEA confidence D]; ESR1 [ENCODE-proximal, PAZAR, ReMap, DoRothEA confidence B]; HNF4A, TFAP2C [HOCOMOCO, PAZAR, DoRothEA confidence C]; TFAP2A [HOCOMOCO, ReMap, DoRothEA confidence C]